Hydrolases: acting on carbon-nitrogen bonds, other than peptide bonds (EC 3.5) in the metabolic network seed_Opt85962_1 of Helicobacter pylori (strain ATCC 700392 / 26695) (Campylobacter pylori)

- N-Succinyl-LL-2,6-diaminoheptanedioate amidohydrolase (rxn01973): succinate + (2S,6S)-2,6-diaminopimelate <=> N-succinyl-(2S,6S)-2,6-diaminopimelate + H2O [cytoplasm]. Genes: peg.208. EC 3.5.1.18
- Thiamin hydrolase (rxn01537): 4-amino-5-hydroxymethyl-2-methylpyrimidine + H(+) + 5-(2-hydroxyethyl)-4-methylthiazole <=> thiamine + H2O [cytoplasm]. Genes: peg.1275. EC 3.5.99.2
- R04336 (rxn03012): (S)-2-amino-6-oxoheptanedioate => H(+) + (S)-2,3,4,5-tetrahydrodipicolinate + H2O [cytoplasm]. EC 3.5.99, 3.5.99.-
- Acylamide aminohydrolase (rxn03869): benzamide + H2O => benzoate + NH4(+) [cytoplasm]. Genes: peg.290. EC 3.5.1.4
- 2-phenylacetamide amidohydrolase (rxn01843): H(+) + 2-phenylacetamide + H2O <=> NH4(+) + phenyl acetate [cytoplasm]. Genes: peg.290. EC 3.5.1.4
- Indole-3-acetamide amidohydrolase (rxn02222): indole-3-acetamide + H2O => (indol-3-yl)acetate + NH4(+) [cytoplasm]. Genes: peg.290. EC 3.5.1.4
- 4-Guanidinobutanamide amidohydrolase (rxn02275): 4-guanidinobutanamide + H2O => 4-guanidinobutanoate + NH4(+) [cytoplasm]. Genes: peg.290. EC 3.5.1.4
- dCTP aminohydrolase (rxn01672): H(+) + dCTP + H2O => dUTP + NH4(+) [cytoplasm]. Genes: peg.368. EC 3.5.4.13
- 5,10-Methenyltetrahydrofolate 5-hydrolase (decyclizing) (rxn01211): (6R)-10-formyltetrahydrofolate + H(+) <=> (6R)-5,10-methenyltetrahydrofolate + H2O [cytoplasm]. Genes: peg.570. EC 3.5.4.9
- 2,5-Diaminopyrimidine nucleoside triphosphate mutase (rxn03421): 2,5-diamino-6-ribosylamino-4(3H)pyrimidinone 5'-triphosphate <=> 2,5-Diamino-6-(5'-triphosphoryl-3',4'-trihydroxy-2'-oxopentyl)-amino-4-oxopyrimidine [cytoplasm]. Genes: peg.917. EC 3.5.4.16
- GTP 8,9-hydrolase (rxn00302): GTP + 4 H(+) + H2O => Formamidopyrimidine nucleoside triphosphate [cytoplasm]. Genes: peg.917. EC 3.5.4.16
- formamidopyrimidine nucleoside triphosphate amidohydrolase (rxn03419): 2,5-diamino-6-ribosylamino-4(3H)pyrimidinone 5'-triphosphate + H(+) + formate <=> Formamidopyrimidine nucleoside triphosphate + H2O [cytoplasm]. Genes: peg.917. EC 3.5.4.16
- CTP aminohydrolase (rxn00407): CTP + H(+) + H2O => UTP + NH4(+) [cytoplasm]. Genes: peg.368. EC 3.5.4.13
- 10-Formyltetrahydrofolate amidohydrolase (rxn00691): (6R)-10-formyltetrahydrofolate + H2O => (6S)-5,6,7,8-tetrahydrofolate + H(+) + formate [cytoplasm]. Genes: peg.1421. EC 3.5.1.10
- Urea amidohydrolase (rxn00101): urea + 2 H(+) + H2O => CO2 + 2 NH4(+) [cytoplasm]. Genes: peg.70 and peg.71. EC 3.5.1.5
- 2-Amino-4-hydroxy-6-(erythro-1,2,3-trihydroxypropyl) dihydropteridine triphosphate hydrolase (rxn03174): 2,5-Diamino-6-(5'-triphosphoryl-3',4'-trihydroxy-2'-oxopentyl)-amino-4-oxopyrimidine => 7,8-Dihydroneopterin 3'-triphosphate + 3 H(+) + H2O [cytoplasm]. Genes: peg.917. EC 3.5.4.16
- GTP 7,8-8,9-dihydrolase (diphosphate-forming) (rxn00300): GTP + 3 H2O => 2,5-diamino-6-hydroxy-4-(5-phosphoribosylamino)-pyrimidine + diphosphate + 2 H(+) + formate [cytoplasm]. Genes: peg.793 and peg.795. EC 3.5.4.25
- 2,5-Diamino-6-hydroxy-4-(5-phosphoribosylamino)-pyrimidine 2-aminohydrolase (rxn02475): 2,5-diamino-6-hydroxy-4-(5-phosphoribosylamino)-pyrimidine + H(+) + H2O => 5-Amino-6--5-phosphoribosylaminouracil + NH4(+) [cytoplasm]. Genes: peg.1492. EC 3.5.4.26
- GTP 7,8-8,9-dihydrolase (rxn00299): GTP + H2O => 7,8-Dihydroneopterin 3'-triphosphate + formate [cytoplasm]. Genes: peg.917. EC 3.5.4.16
- UDP-3-O-[(3R)-3-hydroxymyristoyl]-N-acetylglucosamine amidohydrolase (rxn03146): UDP-3-O-[(3R)-3-hydroxytetradecanoyl]-N-acetyl-alpha-D-glucosamine + H2O <=> UDP-3-O-[(3R)-3-hydroxytetradecanoyl]-alpha-D-glucosamine + acetate [cytoplasm]. Genes: peg.1039. EC 3.5.1.108
- L-Asparagine amidohydrolase (rxn00342): L-asparagine + H2O => L-aspartate + NH4(+) [cytoplasm]. Genes: peg.715. EC 3.5.1.1, 3.4.19.5
- Agmatine iminohydrolase (rxn01029): agmatine + H2O => N-carbamoylputrescine + NH4(+) [cytoplasm]. Genes: peg.48. EC 3.5.3.12
- Acetamide amidohydrolase (rxn00231): acetamide + H2O => acetate + NH4(+) [cytoplasm]. Genes: peg.290. EC 3.5.1.4
- R05551 (rxn03839): acrylamide + H2O => acrylate + NH4(+) [cytoplasm]. Genes: peg.290. EC 3.5.1.4
- L-Arginine amidinohydrolase (rxn00394): urea + L-ornithine <=> L-arginine + H2O [cytoplasm]. Genes: peg.1386. EC 3.5.3.1
- carbamate hydro-lyase (rxn05064): CO2 + NH4(+) <=> 2 H(+) + carbamate [cytoplasm]. EC 3.5.1.110, 4.2.1.104
- N-Carbamoylputrescine amidohydrolase (rxn00853): N-carbamoylputrescine + 2 H(+) + H2O => putrescine + CO2 + NH4(+) [cytoplasm]. Genes: peg.748. EC 3.5.1.53
- (S)-dihydroorotate amidohydrolase (rxn01465): (S)-dihydroorotate + H2O <=> N-carbamoyl-L-aspartate + H(+) [cytoplasm]. Genes: peg.574. EC 3.5.2.3
